# Amino acid metabolism > biosynthesis > shikimate family > tryptophan > anthranilate synthase heterodimer

Organism: Carica papaya
Source: MapMan bin assignment (PLAZA 5.0)

Amino acid metabolism > biosynthesis > shikimate family > tryptophan > anthranilate synthase heterodimer > subunit alpha (2):
Cpa.g.sc19.195, Cpa.g.sc112.40

Amino acid metabolism > biosynthesis > shikimate family > tryptophan > anthranilate synthase heterodimer > subunit beta (1):
Cpa.g.sc2.136

Identifier: 4.1.5.3.1
Parent bin: Amino acid metabolism > biosynthesis > shikimate family > tryptophan
Child terms with annotated genes: Amino acid metabolism > biosynthesis > shikimate family > tryptophan > anthranilate synthase heterodimer > subunit alpha (2); Amino acid metabolism > biosynthesis > shikimate family > tryptophan > anthranilate synthase heterodimer > subunit beta (1)
